Organism: Aeromicrobium fastidiosum. Proteins placed by automatic annotation (unreviewed entries).

Sub-pathway: L-threonine from L-aspartate
Step 1 of 5: aspartate kinase (EC 2.7.2.4). Genes: ESP62_005990 (A0A641ATZ8)
  L-aspartate + ATP = 4-phospho-L-aspartate + ADP [RHEA:23776]
Step 2 of 5: aspartate-semialdehyde dehydrogenase (EC 1.2.1.11). Genes: asd (ESP62_005995, A0A641ARH8)
  L-aspartate 4-semialdehyde + phosphate + NADP(+) = 4-phospho-L-aspartate + NADPH + H(+) [RHEA:24284]
Step 3 of 5: homoserine dehydrogenase (EC 1.1.1.3). Genes: ESP62_017365 (A0A641AHY4)
  L-homoserine + NAD(+) = L-aspartate 4-semialdehyde + NADH + H(+) [RHEA:15757]
  L-homoserine + NADP(+) = L-aspartate 4-semialdehyde + NADPH + H(+) [RHEA:15761]
Step 4 of 5: homoserine kinase (EC 2.7.1.39). Genes: thrB (ESP62_017375, A0A641AHY3)
  L-homoserine + ATP = O-phospho-L-homoserine + ADP + H(+) [RHEA:13985]
Step 5 of 5: threonine synthase (EC 4.2.3.1). Genes: ESP62_017370 (A0A641AIE8)
  O-phospho-L-homoserine + H2O = L-threonine + phosphate [RHEA:10840]

Pathway: L-threonine biosynthesis (amino-acid biosynthesis) in Aeromicrobium fastidiosum.
